Organism: Mus musculus (translated from human by orthology)

Regulation collected from pathway and interaction resources:
1. Ar (Androgen receptor) regulates transcription of [this gene product] [HTRIdb; PMID 20610535]

Target: Tenm1
Identifier: Q9WTS4
Protein name: Teneurin-1